Organism: Erigeron canadensis
Source: MapMan bin assignment (PLAZA 5.0)

Genes assigned to this bin (1):
- ECA238G2158

MapMan bin: RNA processing > RNA chaperone activities > RNA chaperone (RZ1)
Identifier: 16.7.2
Parent bin: RNA processing > RNA chaperone activities
